A KEGG organism pathway
Organism: Trichinella spiralis (Eukaryotes > Animals > other Ecdysozoa > Nematodes)
Derived from the reference map by orthology, which does not show that the pathway is active here.

Genes
  Tsp_08837: mismatch repair endonuclease PMS2 [K10858]
  Tsp_09579: DNA mismatch repair protein Mlh1 [K08734]
  Tsp_09358: DNA mismatch repair protein Msh6 [K08737]
  Tsp_09659: DNA mismatch repair protein Msh2 [K08735]
  Tsp_06737: ATPase, AAA family [K10754]
  Tsp_00133: replication factor C subunit 2 [K10755]
  Tsp_15369: hypothetical protein [K10755]
  Tsp_04544: replication factor C subunit 4 [K10755]
  Tsp_10836: replication factor C subunit 3 [K10756]
  Tsp_01414: replication factor C subunit 5 [K10756]
  Tsp_05750: proliferating cell nuclear antigen [K04802]
  Tsp_07124: replication protein ADNA-binding subunit [K07466]
  Tsp_05191: replication protein A subunit [K10739]
  Tsp_06599: DNA polymerase delta catalytic subunit [K02327; EC 2.7.7.7]
  Tsp_13254: DNA polymerase subunit delta-2 [K02328]
  Tsp_02376: DNA polymerase subunit delta-2 [K02328]
  Tsp_04168: DNA ligase 1 [K10747; EC 6.5.1.1, 6.5.1.6, 6.5.1.7]

Name of this pathway: Mismatch repair - Trichinella spiralis
KEGG pathway tsp03430
Class: Genetic Information Processing > Replication and repair

DNA mismatch repair (MMR) is a highly conserved biological pathway that plays a key role in maintaining genomic stability. MMR corrects DNA mismatches generated during DNA replication, thereby preventing mutations from becoming permanent in dividing cells. MMR also suppresses homologous recombination and was recently shown to play a role in DNA damage signaling. Defects in MMR are associated with genome-wide instability, predisposition to certain types of cancer including HNPCC, resistance to certain chemotherapeutic agents, and abnormalities in meiosis and sterility in mammalian systems. The Escherichia coli MMR pathway has been extensively studied and is well characterized. In E. coli, the mismatch-activated MutS-MutL-ATP complex licenses MutH to incise the nearest unmethylated GATC sequence. UvrD and an exonuclease generate a gap. This gap is filled by pol III and DNA ligase. The GATC sites are then methylated by Dam. Several human MMR proteins have been identified based on their homology to E. coli MMR proteins. These include human homologs of MutS and MutL. Although E. coli MutS and MutL proteins are homodimers, human MutS and MutL homologs are heterodimers. The role of hemimethylated dGATC sites as a signal for strand discrimination is not conserved from E. coli to human. Human MMR is presumed to be nick-directed in vivo, and is thought to discriminate daughter and template strands using a strand-specific nick.
